Organism: Marchantia polymorpha
Source: MapMan bin assignment (PLAZA 5.0)

Genes assigned to this bin (3):
- Mapoly0146s0039
- Mapoly0033s0005
- Mapoly0115s0059

MapMan bin: Cell wall organisation > lignin > monolignol biosynthesis > Cyt-P450 hydroxylase scaffold protein (MSBP)
Identifier: 21.6.1.9
Parent bin: Cell wall organisation > lignin > monolignol biosynthesis
